Organism: Eutrema salsugineum
Source: PlantRegMap
Method: promoter motif matches that lie in conserved elements or pass the FunTFBS conservation filter

Targets with a functional binding site (FunTFBS) (98):
Thhalv10000079m.g, Thhalv10000936m.g, Thhalv10001320m.g, Thhalv10001575m.g, Thhalv10001593m.g, Thhalv10002140m.g, Thhalv10002427m.g, Thhalv10003167m.g, Thhalv10003723m.g, Thhalv10004356m.g, Thhalv10004664m.g, Thhalv10005528m.g, Thhalv10005601m.g, Thhalv10005818m.g, Thhalv10005973m.g, Thhalv10006033m.g, Thhalv10006076m.g, Thhalv10006125m.g, Thhalv10006319m.g, Thhalv10006551m.g, Thhalv10006932m.g, Thhalv10007025m.g, Thhalv10007057m.g, Thhalv10007137m.g, Thhalv10007411m.g,
Thhalv10007504m.g, Thhalv10007834m.g, Thhalv10007846m.g, Thhalv10007970m.g, Thhalv10008133m.g, Thhalv10008492m.g, Thhalv10008753m.g, Thhalv10008899m.g, Thhalv10009159m.g, Thhalv10009263m.g, Thhalv10009276m.g, Thhalv10009585m.g, Thhalv10010115m.g, Thhalv10010256m.g, Thhalv10010342m.g, Thhalv10010689m.g, Thhalv10010719m.g, Thhalv10010830m.g, Thhalv10011162m.g, Thhalv10011223m.g, Thhalv10011309m.g, Thhalv10011654m.g, Thhalv10011723m.g, Thhalv10012638m.g, Thhalv10012742m.g,
Thhalv10012764m.g, Thhalv10013463m.g, Thhalv10013906m.g, Thhalv10014557m.g, Thhalv10014669m.g, Thhalv10014903m.g, Thhalv10015177m.g, Thhalv10015190m.g, Thhalv10015250m.g, Thhalv10016319m.g, Thhalv10016366m.g, Thhalv10016381m.g, Thhalv10016410m.g, Thhalv10016528m.g, Thhalv10016848m.g, Thhalv10016858m.g, Thhalv10017048m.g, Thhalv10017310m.g, Thhalv10018196m.g, Thhalv10018266m.g, Thhalv10018824m.g, Thhalv10018855m.g, Thhalv10019478m.g, Thhalv10019530m.g, Thhalv10020295m.g,
Thhalv10020400m.g, Thhalv10020555m.g, Thhalv10020681m.g, Thhalv10021316m.g, Thhalv10021378m.g, Thhalv10021527m.g, Thhalv10023427m.g, Thhalv10024070m.g, Thhalv10024441m.g, Thhalv10024525m.g, Thhalv10024579m.g, Thhalv10024603m.g, Thhalv10024632m.g, Thhalv10025853m.g, Thhalv10025860m.g, Thhalv10026244m.g, Thhalv10026718m.g, Thhalv10027256m.g, Thhalv10027275m.g, Thhalv10027594m.g, Thhalv10027776m.g, Thhalv10027838m.g, Thhalv10029460m.g

Targets with a motif in a conserved element (200):
Thhalv10000004m.g Thhalv10000899m.g Thhalv10000944m.g Thhalv10001004m.g Thhalv10001012m.g Thhalv10001229m.g Thhalv10001270m.g Thhalv10001295m.g Thhalv10001370m.g Thhalv10001452m.g Thhalv10001548m.g Thhalv10001567m.g Thhalv10001698m.g Thhalv10002196m.g Thhalv10002401m.g Thhalv10002502m.g Thhalv10002545m.g Thhalv10002619m.g Thhalv10002855m.g Thhalv10003129m.g Thhalv10003519m.g Thhalv10003692m.g Thhalv10003724m.g Thhalv10003842m.g Thhalv10004040m.g
Thhalv10004053m.g Thhalv10004086m.g Thhalv10004304m.g Thhalv10004318m.g Thhalv10004329m.g Thhalv10004488m.g Thhalv10004576m.g Thhalv10004621m.g Thhalv10005029m.g Thhalv10005112m.g Thhalv10005495m.g Thhalv10005552m.g Thhalv10005679m.g Thhalv10005682m.g Thhalv10005743m.g Thhalv10006085m.g Thhalv10006094m.g Thhalv10006122m.g Thhalv10006205m.g Thhalv10006266m.g Thhalv10006310m.g Thhalv10006519m.g Thhalv10007059m.g Thhalv10007148m.g Thhalv10007266m.g
Thhalv10007312m.g Thhalv10007636m.g Thhalv10008066m.g Thhalv10008195m.g Thhalv10008205m.g Thhalv10008363m.g Thhalv10008465m.g Thhalv10008553m.g Thhalv10009274m.g Thhalv10009351m.g Thhalv10009798m.g Thhalv10010030m.g Thhalv10010111m.g Thhalv10010268m.g Thhalv10010308m.g Thhalv10010325m.g Thhalv10010386m.g Thhalv10010400m.g Thhalv10010438m.g Thhalv10010471m.g Thhalv10010625m.g Thhalv10010834m.g Thhalv10010956m.g Thhalv10011228m.g Thhalv10011375m.g
Thhalv10011396m.g Thhalv10011428m.g Thhalv10011468m.g Thhalv10011495m.g Thhalv10011730m.g Thhalv10011772m.g Thhalv10011813m.g Thhalv10012158m.g Thhalv10012182m.g Thhalv10012459m.g Thhalv10012545m.g Thhalv10012838m.g Thhalv10012858m.g Thhalv10012909m.g Thhalv10013148m.g Thhalv10013404m.g Thhalv10013634m.g Thhalv10013684m.g Thhalv10013737m.g Thhalv10013811m.g Thhalv10013815m.g Thhalv10013869m.g Thhalv10013963m.g Thhalv10014039m.g Thhalv10014209m.g
Thhalv10014547m.g Thhalv10015160m.g Thhalv10015344m.g Thhalv10015494m.g Thhalv10015959m.g Thhalv10016035m.g Thhalv10016345m.g Thhalv10016363m.g Thhalv10016586m.g Thhalv10016604m.g Thhalv10016634m.g Thhalv10016957m.g Thhalv10017138m.g Thhalv10017264m.g Thhalv10017288m.g Thhalv10017390m.g Thhalv10017418m.g Thhalv10017557m.g Thhalv10017681m.g Thhalv10017727m.g Thhalv10017752m.g Thhalv10017816m.g Thhalv10017882m.g Thhalv10017974m.g Thhalv10018005m.g
Thhalv10018068m.g Thhalv10018104m.g Thhalv10018212m.g Thhalv10018399m.g Thhalv10018557m.g Thhalv10018615m.g Thhalv10018992m.g Thhalv10019432m.g Thhalv10020180m.g Thhalv10020272m.g Thhalv10020348m.g Thhalv10020513m.g Thhalv10020585m.g Thhalv10020821m.g Thhalv10020862m.g Thhalv10021298m.g Thhalv10021323m.g Thhalv10021632m.g Thhalv10021666m.g Thhalv10021726m.g Thhalv10021914m.g Thhalv10021994m.g Thhalv10022128m.g Thhalv10022150m.g Thhalv10022170m.g
Thhalv10022264m.g Thhalv10022331m.g Thhalv10022396m.g Thhalv10022643m.g Thhalv10022648m.g Thhalv10022703m.g Thhalv10022709m.g Thhalv10022752m.g Thhalv10022796m.g Thhalv10023088m.g Thhalv10023300m.g Thhalv10023363m.g Thhalv10023373m.g Thhalv10023588m.g Thhalv10023665m.g Thhalv10024360m.g Thhalv10024457m.g Thhalv10024611m.g Thhalv10024614m.g Thhalv10024696m.g Thhalv10024887m.g Thhalv10024967m.g Thhalv10025013m.g Thhalv10025157m.g Thhalv10025300m.g
Thhalv10025470m.g Thhalv10025476m.g Thhalv10025480m.g Thhalv10025767m.g Thhalv10025838m.g Thhalv10025882m.g Thhalv10025915m.g Thhalv10026016m.g Thhalv10026035m.g Thhalv10026246m.g Thhalv10026325m.g Thhalv10026415m.g Thhalv10026418m.g Thhalv10026440m.g Thhalv10026576m.g Thhalv10026751m.g Thhalv10026974m.g Thhalv10027073m.g Thhalv10027398m.g Thhalv10027420m.g Thhalv10027730m.g Thhalv10028353m.g Thhalv10028584m.g Thhalv10028823m.g Thhalv10029061m.g

Regulon: Thhalv10025806m.g targets
